Gut microbiome atlas model msp_0094: Thiamine metabolism
Organism: unclassified Roseburia (metagenomic species pangenome msp_0094)
10 reactions.
The model file names no subsystems; reactions are grouped by the subsystem or pathway that their identifiers have in BiGG, VMH, KEGG or MetaCyc, so a group may be only a fragment of its pathway.

reaction | equation | compartment | EC | gene rule | PMID
rxn02484: ATP:4-amino-5-hydroxymethyl-2-methylpyrimidine 5-phosphotransferase | ATP + Toxopyrimidine -> ADP + 4-Amino-5-phosphomethyl-2-methylpyrimidine | cytosol | 2.7.1.49 | - | -
rxn03108: ATP:4-amino-2-methyl-5-phosphomethylpyrimidine phosphotransferase | ATP + 4-Amino-5-phosphomethyl-2-methylpyrimidine <-> ADP + 4-Amino-2-methyl-5-diphosphomethylpyrimidine | cytosol | 2.7.4.7 | - | -
rxn02305: 2-Methyl-4-amino-5-hydroxymethylpyrimidine-diphosphate:4-methyl-5- | H+ + 4-Methyl-5--2-phosphoethyl-thiazole + 4-Amino-2-methyl-5-diphosphomethylpyrimidine <-> PPi + Thiamine phosphate | cytosol | 2.5.1.3 | - | -
rxn01539: thiamin phosphatase, extracellular | H2O + Thiamine phosphate -> Phosphate + H+ + Thiamin | cytosol | 3.1.3.-, 3.1.3.2 | - | -
rxn00440: ATP:thiamin pyrophosphotransferase | ATP + Thiamin -> AMP + TPP | cytosol | 2.7.6.2 | - | -
rxn00436: Thiamin diphosphate phosphohydrolase | H2O + TPP -> Phosphate + H+ + Thiamine phosphate | cytosol | 3.6.1.15 | - | -
rxn00437: ATP:thiamin pyrophosphotransferase | ATP + TPP <-> ADP + Thiamin triphosphate | cytosol | 2.7.4.15, 2.7.6.2 | - | -
rxn03075: ATP:4-methyl-5-(2-hydroxyethyl)-thiazole 2-phosphotransferase | ATP + 4-Methyl-5--2-hydroxyethyl-thiazole -> ADP + 4-Methyl-5--2-phosphoethyl-thiazole | cytosol | 2.7.1.50 | - | -
rxn03909: 1-Deoxy-D-xylulose-5-phosphate pyruvate-lyase (carboxylating) | Pyruvate + H+ + Glyceraldehyde3-phosphate -> CO2 + 1-deoxy-D-xylulose5-phosphate | cytosol | 2.2.1.7 | - | -
rxn07292: L-cysteine:[ThiI] sulfurtransferase | L-Cysteine + C15811 <-> L-Alanine + C15812 | cytosol | 2.8.1.7 | - | -